A KEGG organism pathway
Organism: Cuculus canorus (common cuckoo) (Eukaryotes > Animals > Birds > other Neoaves)
The steps and any description are KEGG's general ones. This genome's genes are matched to them by orthology.
Only part of this genome's gene assignments is listed here.

## Interactions and regulation (reference wiring, genes placed by orthology)
- BMP2 group (BMP2, BMP4, BMP6, 104062070 [BMP2], 104067961 [BMP2]) activates BMPR1A/BMPR1B/ACVR1.
- BMPR1A/BMPR1B/ACVR1 activates SMAD1/SMAD5/SMAD9 by phosphorylation.
- BMPR1A/BMPR1B/ACVR1 binds BMPR2/ACVR2A and the complex of HJV + NEO1.
- INHBB activates BMPR1A/BMPR1B/ACVR1.
- The complex of Fe3+ + TF activates TFRC.
- Fe3+ binds TF.
- NEO1 binds HJV.
- RGMA/RGMB binds BMPR1A/BMPR1B/ACVR1.
- SMAD1/SMAD5/SMAD9 activates SMAD4/128850261 [SMAD4].
- GREM2/GREM1 inhibits BMP4 group (BMP2, BMP4, BMP5, BMP6, BMP7, GDF5, GDF6, GDF7, AMH, 104062070 [BMP2], 104067961 [BMP2], 104060112 [BMP8]).
- BMP4 group activates BMPR2/AMHR2.
- NBL1 inhibits BMP4 group.
- CHRD inhibits BMP4 group.
- 104062070 [BMP2] group (BMP2, BMP4, 104062070 [BMP2], 104067961 [BMP2]) activates BMPR1A/BMPR1B/ACVR1.
- NOG/128853721 [NOG] inhibits BMP4 group.
- BAMBI inhibits BMPR1A/BMPR1B/ACVR1.
- The complex of SMAD4/128850261 [SMAD4] + SMAD1/SMAD5/SMAD9 induces expression of ID1 group (ID1, ID2, ID3, ID4).
- MAPK1 inhibits SMAD1/SMAD5/SMAD9 and SMAD2/SMAD3/128850255 [SMAD2].
- SMAD2/SMAD3/128850255 [SMAD2] activates SMAD4/128850261 [SMAD4].
- TMEM53 inhibits SMAD1/SMAD5/SMAD9.
- LEMD3 inhibits SMAD1/SMAD5/SMAD9 and SMAD2/SMAD3/128850255 [SMAD2].
- THBS1 inhibits LTBP1.
- LTBP1 inhibits TGFB2/TGFB3.
- TGFB2/TGFB3 activates TGFBR2/104068637 [TGFBR2].
- TGFBR2/104068637 [TGFBR2] activates RHOA and PPP2R1A/PPP2CA/PPP2CB.
- PPP2R1A/PPP2CA/PPP2CB activates RPS6KB2/RPS6KB1 by dephosphorylation.
- RHOA activates ROCK1.
- DCN inhibits TGFB2/TGFB3.
- IFNG indirectly activates SMAD6 group (SMAD6, SMAD7, 104065069 [SMAD6], 104063571 [SMAD7]).
- SMAD6 group inhibits SMAD2/SMAD3/128850255 [SMAD2] and SMAD1/SMAD5/SMAD9.
- SMAD6 group binds SMURF2/SMURF1.
- SMURF2/SMURF1 inhibits the complex of TGFBR2/104068637 [TGFBR2] + 104055753 [TGFBR1].
- BAMBI inhibits 104055753 [TGFBR1].
- 104055753 [TGFBR1] activates SMAD2/SMAD3/128850255 [SMAD2] by phosphorylation.
- ZFYVE16/ZFYVE9 dissociates from SMAD2/SMAD3/128850255 [SMAD2].
- The complex of SMAD4/128850261 [SMAD4] + SMAD2/SMAD3/128850255 [SMAD2] activates the complex of TFDP1 + E2F5/E2F4 + RBL1.
- The complex of TFDP1 + E2F5/E2F4 + RBL1 represses expression of MYC.
- The complex of SKP1 + CUL1 + RBX1 inhibits SMAD2/SMAD3/128850255 [SMAD2].
- SKI binds the complex of NCOR1 + SKIL + HDAC1/HDAC2 + SIN3A.
- The complex of SKI + NCOR1 + SKIL + HDAC1/HDAC2 + SIN3A inhibits SMAD4/128850261 [SMAD4].
- FMOD inhibits TGFB2/TGFB3.
- LRRC32/NRROS/104054329 [LRRC32] activates TGFB2/TGFB3 by binding.
- TGIF1/TGIF2 inhibits SMAD2/SMAD3/128850255 [SMAD2].
- FST inhibits INHBA group (INHBA, INHBB, INHBC, 104063987 [INHBE]).
- INHBA group activates ACVR2A/ACVR2B.
- INHBA group inhibits TGFB2/TGFB3 and 104068572 [NODAL].
- 104068572 [NODAL] activates ACVR2A/ACVR2B.
- LEFTY1 inhibits TGFB2/TGFB3 and 104068572 [NODAL].
- BAMBI inhibits ACVR1/ACVR1B.
- ACVR1/ACVR1B activates SMAD2/SMAD3/128850255 [SMAD2] by phosphorylation.
- ACVR1B/ACVR1C activates SMAD2/SMAD3/128850255 [SMAD2] by phosphorylation.
- The complex of SMAD4/128850261 [SMAD4] + SMAD2/SMAD3/128850255 [SMAD2] induces expression of PITX2.

## Genes
- SKP1 (104060678): S-phase kinase-associated protein 1 [K03094]
- CUL1 (104065930): cullin 1 [K03347]
- PPP2R1A (104054249): serine/threonine-protein phosphatase 2A regulatory subunit A [K03456]
- RBX1 (104055502): E3 ubiquitin-protein ligase RBX1 [K03868; EC 2.3.2.32]
- MAPK1 (104064060): mitogen-activated protein kinase 1 [K04371; EC 2.7.11.24]
- MYC (104058510): myc proto-oncogene protein [K04377]
- PPP2CA (104060688): serine/threonine-protein phosphatase 2A catalytic subunit alpha isoform [K04382; EC 3.1.3.16]
- PPP2CB (104063873): serine/threonine-protein phosphatase 2A catalytic subunit beta isoform [K04382; EC 3.1.3.16]
- TGFBR2 (104067611): TGF-beta receptor type-2 [K04388; EC 2.7.11.30]
- 104068637: TGF-beta receptor type-2 [K04388; EC 2.7.11.30]
- EP300 (104055501): histone acetyltransferase p300 isoform X1 [K04498; EC 2.3.1.48]
- CREBBP (104068132): CREB-binding protein isoform X1 [K04498; EC 2.3.1.48]
- SMAD2 (104063566): mothers against decapentaplegic homolog 2 isoform X1 [K04500]
- 128850255: mothers against decapentaplegic homolog 2 [K04500]
- SMAD4 (104061405): mothers against decapentaplegic homolog 4 [K04501]
- 128850261: mothers against decapentaplegic homolog 4 [K04501]
- RHOA (104066713): transforming protein RhoA [K04513]
- ROCK1 (104063001): rho-associated protein kinase 1 isoform X1 [K04514; EC 2.7.11.39]
- NCOR1 (104057146): nuclear receptor co-repressor 1 [K04650]
- CHRD (104057872): chordin [K04657]
- NOG (104061919): noggin [K04658]
- 128853721: noggin [K04658]
- DCN (104058420): decorin [K04660]
- FST (104054776): follistatin [K04661]
- BMP4 (104057425): bone morphogenetic protein 4 [K04662]
- BMP5 (104065317): bone morphogenetic protein 5 isoform X1 [K04663]
- GDF5 (104063216): growth/differentiation factor 5 [K04664]
- AMH (104060922): muellerian-inhibiting factor [K04665]
- 104068572: nodal [K04666]
- INHBA (104065942): inhibin beta A chain [K04667]
- LEFTY1 (104067057): left-right determination factor [K04668]
- ACVR2A (104057544): activin receptor type-2A isoform X2 [K04670; EC 2.7.11.30]
- BMPR2 (104058315): bone morphogenetic protein receptor type-2 [K04671; EC 2.7.11.30]
- AMHR2 (128849448): anti-mullerian hormone receptor type-2 [K04672; EC 2.7.11.30]
- BMPR1A (104065077): bone morphogenetic protein receptor type-1A [K04673; EC 2.7.11.30]
- 104055753: LOW QUALITY PROTEIN: TGF-beta receptor type-1 [K04674; EC 2.7.11.30]
- ACVR1 (104056184): activin receptor type-1 isoform X1 [K04675; EC 2.7.11.30]
- SMAD1 (104067516): mothers against decapentaplegic homolog 1 [K04676]
- 104065069: mothers against decapentaplegic homolog 6 [K04677]
- SMAD6 (104065163): mothers against decapentaplegic homolog 6 [K04677]
- SMURF2 (104061909): E3 ubiquitin-protein ligase SMURF2 isoform X1 [K04678; EC 2.3.2.26]
- SMURF1 (104062539): E3 ubiquitin-protein ligase SMURF1 isoform X1 [K04678; EC 2.3.2.26]
- ZFYVE16 (104058731): MAD, mothers against decapentaplegic interacting protein [K04679]
- ZFYVE9 (104060146): MAD, mothers against decapentaplegic interacting protein [K04679]
- ID1 (128853812): DNA-binding protein inhibitor ID-1 [K04680]
- RBL1 (104063204): retinoblastoma-like protein 1 isoform X1 [K04681]
- E2F5 (104058463): transcription factor E2F5 isoform X1 [K04682]
- E2F4 (104068366): transcription factor E2F4 [K04682]
- TFDP1 (104056621): transcription factor Dp-1 isoform X1 [K04683]
- SP1 (104055651): transcription factor Sp1 isoform X1 [K04684]
- PITX2 (104062875): pituitary homeobox 2 isoform X1 [K04686]
- IFNG (104061369): interferon gamma [K04687]
- RPS6KB2 (104063362): ribosomal protein S6 kinase beta-2 [K04688; EC 2.7.11.1]
- RPS6KB1 (104064956): ribosomal protein S6 kinase beta-1 isoform X1 [K04688; EC 2.7.11.1]
- HDAC1 (104060093): histone deacetylase 1 [K06067; EC 3.5.1.98]
- HDAC2 (104068995): histone deacetylase 2 [K06067; EC 3.5.1.98]
- TFRC (104063180): transferrin receptor protein 1 [K06503]
- NEO1 (104066287): neogenin [K06766]
- FBN1 (104055728): fibrillin 1 [K06825]
- RGMB (104058394): RGM domain family member B [K06847]
- FMOD (104060289): fibromodulin [K08121]
- BAMBI (104066673): BMP and activin membrane-bound inhibitor [K10162]
- SIN3A (104066268): paired amphipathic helix protein Sin3a [K11644]
- TGFB2 (104064807): transforming growth factor beta-2 proprotein [K13376]
- TGFB3 (104055683): transforming growth factor beta-3 proprotein [K13377]
- ACVR1B (104057934): activin receptor type-1B [K13567; EC 2.7.11.30]
- ACVR1C (104056185): activin receptor type-1C isoform X1 [K13568; EC 2.7.11.30]
- BMPR1B (104060908): bone morphogenetic protein receptor type-1B isoform X3 [K13578; EC 2.7.11.30]
- ACVR2B (104056984): activin receptor type-2B [K13596; EC 2.7.11.30]
- TF (104067416): transferrin [K14736]
- BMP6 (104062146): bone morphogenetic protein 6 [K16620]
- BMP7 (104065979): bone morphogenetic protein 7 [K16621]
- 104060112: bone morphogenetic protein 8 [K16622]
- SMAD5 (104059149): mothers against decapentaplegic homolog 5 [K16790]
- SMAD9 (104066123): mothers against decapentaplegic homolog 9 [K16791]
- THBS1 (104062852): thrombospondin-1 [K16857]
- ID2 (104063544): DNA-binding protein inhibitor ID-2 [K17693]
- ID3 (104063134): DNA-binding protein inhibitor ID-3 [K17694]
- ID4 (128851477): DNA-binding protein inhibitor ID-4 isoform X1 [K17695]
- SKIL (104061576): Ski-like protein [K18499]
- TGIF1 (104065489): homeobox protein TGIF1 isoform X1 [K19383]
- LEMD3 (104061549): inner nuclear membrane protein Man1 [K19410]
- TGIF2 (104063241): homeobox protein TGIF2 isoform X1 [K19553]
- NBL1 (104055116): neuroblastoma suppressor of tumorigenicity 1 [K19558]
- LTBP1 (104058192): latent transforming growth factor beta binding protein 1 [K19559]
- 104063571: mothers against decapentaplegic homolog 7 isoform X1 [K19631]
- SMAD7 (128850500): mothers against decapentaplegic homolog 7 isoform X1 [K19631]
- GDF6 (104056779): growth/differentiation factor 6 [K20012]
- GDF7 (104057118): growth/differentiation factor 7 [K20013]
- BMP2 (104055437): bone morphogenetic protein 2 [K21283]
- 104062070: bone morphogenetic protein 2 [K21283]
- 104067961: bone morphogenetic protein 2 [K21283]
- INHBB (104067711): inhibin beta B chain [K22687]
- INHBC (104063985): inhibin beta C chain [K22688]
- 104063987: inhibin beta E chain [K22689]
- RGMA (104062928): repulsive guidance molecule A [K23096]
- HJV (104063071): hemojuvelin [K23100]
- GREM2 (104059540): gremlin [K23318]
- GREM1 (104068802): gremlin [K23318]
- THSD4 (104054353): thrombospondin type-1 domain-containing protein 4 [K23377]
- SMAD3 (104065164): mothers against decapentaplegic homolog 3 isoform X1 [K23605]
- 104054329: transforming growth factor beta activator LRRC32 [K26316]
- LRRC32 (104064131): transforming growth factor beta activator LRRC32 [K26316]
- NRROS (104065270): transforming growth factor beta activator LRRC33 [K26317]
- SKI (104059831): Ski oncogene [K26503]
- TMEM53 (104057569): transmembrane protein 53 [K28359]

This pathway is TGF-beta signaling pathway - Cuculus canorus (common cuckoo).
KEGG pathway cuca04350
Class: Environmental Information Processing > Signal transduction

The transforming growth factor-beta (TGF-beta) family members, which include TGF-betas, activins and bone morphogenetic proteins (BMPs), are structurally related secreted cytokines found in species ranging from worms and insects to mammals. A wide spectrum of cellular functions such as proliferation, apoptosis, differentiation and migration are regulated by TGF-beta family members. TGF-beta family member binds to the Type II receptor and recruits Type I, whereby Type II receptor phosphorylates and activates Type I. The Type I receptor, in turn, phosphorylates receptor-activated Smads ( R-Smads: Smad1, Smad2, Smad3, Smad5, and Smad8). Once phosphorylated, R-Smads associate with the co-mediator Smad, Smad4, and the heteromeric complex then translocates into the nucleus. In the nucleus, Smad complexes activate specific genes through cooperative interactions with other DNA-binding and coactivator (or co-repressor) proteins.
